One subsystem of EMBL GEMs Cyclobacterium lianum CGMCC 1 6102, a genome-scale metabolic model of Cyclobacterium lianum CGMCC 1 6102: 6 reactions and 11 genes.
The model file names no subsystems; reactions are grouped by the subsystem or pathway that their identifiers have in BiGG, VMH, KEGG or MetaCyc, so a group may be only a fragment of its pathway.

1. Alanine racemase, EC 5.1.1.1
   L-Alanine ⇌ D-Alanine  (cytosol)
   Genes: WP_073093789.1 or WP_073095773.1

2. L-alanine transaminase, EC 2.6.1.2
   2-Oxoglutarate + L-Alanine ⇌ L-Glutamate + Pyruvate  (cytosol)
   Genes: WP_073095437.1

3. Aspartate transaminase, EC 2.6.1.1
   2-Oxoglutarate + L-Aspartate ⇌ L-Glutamate + Oxaloacetate  (cytosol)
   Genes: WP_073090143.1 or WP_073092961.1 or WP_073094662.1 or WP_073095437.1

4. L-asparaginase, EC 3.5.1.38
   L-Asparagine + H2O → L-Aspartate + Ammonium  (cytosol)
   Genes: WP_073095051.1 or WP_073098122.1

5. Asparagine synthase (glutamine-hydrolysing), EC 6.3.5.4
   L-Aspartate + ATP + L-Glutamine + H2O → AMP + L-Asparagine + L-Glutamate + H+ + Diphosphate  (cytosol)
   Genes: WP_073092144.1 or WP_073092903.1

6. Asparagine synthetase, EC 6.3.1.1
   L-Aspartate + ATP + Ammonium → AMP + L-Asparagine + H+ + Diphosphate  (cytosol)
   Genes: WP_073096765.1

Subsystem: Alanine and Aspartate Metabolism